# Lipoic acid metabolism - Bacillus megaterium NBRC 15308 = ATCC 14581
KEGG pathway bmeg00785
Organism: Bacillus megaterium NBRC 15308 = ATCC 14581 (Prokaryotes > Bacteria > Bacilli > Priestia)
Projected from a reference pathway through KEGG orthologs, so not all of it need apply to this organism.
Class: Metabolism > Metabolism of cofactors and vitamins

## Pyruvate oxidation, pyruvate => acetyl-CoA (module M00307, complete in this genome)
1. Pyruvate + Thiamin diphosphate => 2-(alpha-Hydroxyethyl)thiamine diphosphate. Pyruvate + Thiamin diphosphate <=> 2-(alpha-Hydroxyethyl)thiamine diphosphate + CO2 (R00014, EC 1.2.4.1). Catalysed by pyruvate dehydrogenase E1 component subunit alpha: pdhA (BG04_3640); pyruvate dehydrogenase E1 component subunit beta: pdhB (BG04_3641).
2. 2-(alpha-Hydroxyethyl)thiamine diphosphate + Enzyme N6-(lipoyl)lysine <=> [Dihydrolipoyllysine-residue acetyltransferase] S-acetyldihydrolipoyllysine + Thiamin diphosphate (R03270, EC 1.2.4.1). Catalysed by pyruvate dehydrogenase E1 component subunit alpha: pdhA; pyruvate dehydrogenase E1 component subunit beta: pdhB.
3. [Dihydrolipoyllysine-residue acetyltransferase] S-acetyldihydrolipoyllysine => Acetyl-CoA + Enzyme N6-(dihydrolipoyl)lysine. Acetyl-CoA + Enzyme N6-(dihydrolipoyl)lysine <=> CoA + [Dihydrolipoyllysine-residue acetyltransferase] S-acetyldihydrolipoyllysine (R02569, EC 2.3.1.12). Catalysed by pyruvate dehydrogenase E2 component (dihydrolipoyllysine-residue acetyltransferase): pdhC (BG04_3642), BG04_4214.
Alternative to steps 1-3: Pyruvate => Acetyl-CoA. Pyruvate + CoA + NAD+ <=> Acetyl-CoA + CO2 + NADH + H+ (R00209, EC 1.2.1.104). Catalysed by pyruvate dehydrogenase E1 component subunit alpha: pdhA; pyruvate dehydrogenase E1 component subunit beta: pdhB; dihydrolipoyl dehydrogenase: lpdA (BG04_1358), lpdA (BG04_3643), lpdA (BG04_4215); pyruvate dehydrogenase E2 component (dihydrolipoyllysine-residue acetyltransferase): pdhC, BG04_4214.
4. Enzyme N6-(dihydrolipoyl)lysine <=> Enzyme N6-(lipoyl)lysine. Enzyme N6-(dihydrolipoyl)lysine + NAD+ <=> Enzyme N6-(lipoyl)lysine + NADH + H+ (R07618, EC 1.8.1.4). Catalysed by dihydrolipoyl dehydrogenase: lpdA.

## Glycine cleavage system (module M00621, complete in this genome)
1. Glycine + Lipoylprotein <=> [Protein]-S8-aminomethyldihydrolipoyllysine + CO2 (R03425, EC 1.4.4.2). Catalysed by glycine cleavage system P protein (glycine dehydrogenase) subunit 1: BG04_1402; glycine cleavage system P protein (glycine dehydrogenase) subunit 2: BG04_1401.
2. [Protein]-S8-aminomethyldihydrolipoyllysine + Tetrahydrofolate <=> Dihydrolipoylprotein + 5,10-Methylenetetrahydrofolate + Ammonia (R04125, EC 2.1.2.10). Catalysed by glycine cleavage system T protein (aminomethyltransferase): gcvT (BG04_1403).
3. Dihydrolipoylprotein <=> Lipoylprotein. Dihydrolipoylprotein + NAD+ <=> Lipoylprotein + NADH + H+ (R03815, EC 1.8.1.4). Catalysed by dihydrolipoyl dehydrogenase: lpdA.
4. From the substrate of step 2: Glycine + Tetrahydrofolate => Ammonia + 5,10-Methylenetetrahydrofolate. Glycine + Tetrahydrofolate + NAD+ <=> 5,10-Methylenetetrahydrofolate + Ammonia + CO2 + NADH + H+ (R01221, EC 1.4.1.27). Catalysed by glycine cleavage system P protein (glycine dehydrogenase) subunit 1: BG04_1402; glycine cleavage system P protein (glycine dehydrogenase) subunit 2: BG04_1401; dihydrolipoyl dehydrogenase: lpdA; glycine cleavage system T protein (aminomethyltransferase): gcvT; glycine cleavage system H protein: gcvH (BG04_1993).

## Lipoic acid biosynthesis, animals and bacteria, octanoyl-ACP => dihydrolipoyl-H => dihydrolipoyl-E2 (module M00883, complete in this genome)
1. Octanoyl-[acp] => [Glycine cleavage system H]-N6-octanoyl-L-lysine. Octanoyl-[acp] + Glycine cleavage system H <=> [Glycine cleavage system H]-N6-octanoyl-L-lysine + Acyl-carrier protein (R12428, EC 2.3.1.181). Catalysed by lipoyl(octanoyl) transferase: BG04_1399.
2. [Glycine cleavage system H]-N6-octanoyl-L-lysine => Dihydrolipoylprotein. [Glycine cleavage system H]-N6-octanoyl-L-lysine + [Fe-S] cluster scaffold protein carrying a [4Fe-4S]2+ cluster + 2 S-Adenosyl-L-methionine + 2 Reduced [2Fe-2S] ferredoxin + 8 H+ <=> Dihydrolipoylprotein + [Fe-S] cluster scaffold protein + 2 Hydrogen sulfide + 4 Fe2+ + 2 L-Methionine + 2 5'-Deoxyadenosine + 2 Oxidized [2Fe-2S] ferredoxin (R12424, EC 2.8.1.8). Catalysed by lipoyl synthase: lipA (BG04_1974).
3. Dihydrolipoylprotein => Enzyme N6-(dihydrolipoyl)lysine. Dihydrolipoylprotein + Lipoyl-carrier protein E2 <=> Glycine cleavage system H + Enzyme N6-(dihydrolipoyl)lysine (R12432, EC 2.3.1.204). Catalysed by lipoyl-[GcvH]:protein N-lipoyltransferase: BG04_2195.

## Further reactions
[Lipoyl-carrier protein E2]-N6-octanoyl-L-lysine => Enzyme N6-(dihydrolipoyl)lysine. [Lipoyl-carrier protein E2]-N6-octanoyl-L-lysine + [Fe-S] cluster scaffold protein carrying a [4Fe-4S]2+ cluster + 2 S-Adenosyl-L-methionine + 2 Reduced [2Fe-2S] ferredoxin + 8 H+ <=> Enzyme N6-(dihydrolipoyl)lysine + [Fe-S] cluster scaffold protein + 2 Hydrogen sulfide + 4 Fe2+ + 2 L-Methionine + 2 5'-Deoxyadenosine + 2 Oxidized [2Fe-2S] ferredoxin (R12423, EC 2.8.1.8). Catalysed by lipoyl synthase: lipA.
Links Enzyme N6-(dihydrolipoyl)lysine + 2-Methylpropanoyl-CoA and [Dihydrolipoyllysine-residue (2-methylpropanoyl)transferase] S-(2-methylpropanoyl)dihydrolipoyllysine. 2-Methylpropanoyl-CoA + Enzyme N6-(dihydrolipoyl)lysine <=> CoA + [Dihydrolipoyllysine-residue (2-methylpropanoyl)transferase] S-(2-methylpropanoyl)dihydrolipoyllysine (R02662, EC 2.3.1.168). Catalysed by 2-oxoisovalerate dehydrogenase E2 component (dihydrolipoyl transacylase): BG04_1355.
Links Enzyme N6-(dihydrolipoyl)lysine + (S)-2-Methylbutanoyl-CoA and [Dihydrolipoyllysine-residue (2-methylpropanoyl)transferase] S-(2-methylbutanoyl)dihydrolipoyllysine. (S)-2-Methylbutanoyl-CoA + Enzyme N6-(dihydrolipoyl)lysine <=> CoA + [Dihydrolipoyllysine-residue (2-methylpropanoyl)transferase] S-(2-methylbutanoyl)dihydrolipoyllysine (R03174, EC 2.3.1.168). Catalysed by 2-oxoisovalerate dehydrogenase E2 component (dihydrolipoyl transacylase): BG04_1355.
Links Enzyme N6-(dihydrolipoyl)lysine + 3-Methylbutanoyl-CoA and [Dihydrolipoyllysine-residue (2-methylpropanoyl)transferase] S-(3-methylbutanoyl)dihydrolipoyllysine. 3-Methylbutanoyl-CoA + Enzyme N6-(dihydrolipoyl)lysine <=> CoA + [Dihydrolipoyllysine-residue (2-methylpropanoyl)transferase] S-(3-methylbutanoyl)dihydrolipoyllysine (R04097, EC 2.3.1.168). Catalysed by 2-oxoisovalerate dehydrogenase E2 component (dihydrolipoyl transacylase): BG04_1355.
2-Oxoglutarate + Thiamin diphosphate => 3-Carboxy-1-hydroxypropyl-ThPP. 2-Oxoglutarate + Thiamin diphosphate <=> 3-Carboxy-1-hydroxypropyl-ThPP + CO2 (R00621, EC 1.2.4.2). Catalysed by 2-oxoglutarate dehydrogenase E1 component: sucA (BG04_5433).
3-Carboxy-1-hydroxypropyl-ThPP + Enzyme N6-(lipoyl)lysine <=> [Dihydrolipoyllysine-residue succinyltransferase] S-succinyldihydrolipoyllysine + Thiamin diphosphate (R03316, EC 1.2.4.2). Catalysed by 2-oxoglutarate dehydrogenase E1 component: sucA.
Links Thiamin diphosphate + 3-Methyl-2-oxobutanoic acid and 2-Methyl-1-hydroxypropyl-ThPP. 3-Methyl-2-oxobutanoic acid + Thiamin diphosphate <=> 2-Methyl-1-hydroxypropyl-ThPP + CO2 (R07599, EC 1.2.4.4). Catalysed by 2-oxoisovalerate dehydrogenase E1 component subunit alpha: bfmBAA (BG04_1357); 2-oxoisovalerate dehydrogenase E1 component subunit beta: bfmBAB (BG04_1356).
Links 2-Methyl-1-hydroxypropyl-ThPP + Enzyme N6-(lipoyl)lysine and Thiamin diphosphate + [Dihydrolipoyllysine-residue (2-methylpropanoyl)transferase] S-(2-methylpropanoyl)dihydrolipoyllysine. 2-Methyl-1-hydroxypropyl-ThPP + Enzyme N6-(lipoyl)lysine <=> [Dihydrolipoyllysine-residue (2-methylpropanoyl)transferase] S-(2-methylpropanoyl)dihydrolipoyllysine + Thiamin diphosphate (R07600, EC 1.2.4.4). Catalysed by 2-oxoisovalerate dehydrogenase E1 component subunit alpha: bfmBAA; 2-oxoisovalerate dehydrogenase E1 component subunit beta: bfmBAB.
Links Thiamin diphosphate + 4-Methyl-2-oxopentanoate and 3-Methyl-1-hydroxybutyl-ThPP. 4-Methyl-2-oxopentanoate + Thiamin diphosphate <=> 3-Methyl-1-hydroxybutyl-ThPP + CO2 (R07601, EC 1.2.4.4). Catalysed by 2-oxoisovalerate dehydrogenase E1 component subunit alpha: bfmBAA; 2-oxoisovalerate dehydrogenase E1 component subunit beta: bfmBAB.
Links 3-Methyl-1-hydroxybutyl-ThPP + Enzyme N6-(lipoyl)lysine and Thiamin diphosphate + [Dihydrolipoyllysine-residue (2-methylpropanoyl)transferase] S-(3-methylbutanoyl)dihydrolipoyllysine. 3-Methyl-1-hydroxybutyl-ThPP + Enzyme N6-(lipoyl)lysine <=> [Dihydrolipoyllysine-residue (2-methylpropanoyl)transferase] S-(3-methylbutanoyl)dihydrolipoyllysine + Thiamin diphosphate (R07602, EC 1.2.4.4). Catalysed by 2-oxoisovalerate dehydrogenase E1 component subunit alpha: bfmBAA; 2-oxoisovalerate dehydrogenase E1 component subunit beta: bfmBAB.
Links Thiamin diphosphate + (S)-3-Methyl-2-oxopentanoic acid and 2-Methyl-1-hydroxybutyl-ThPP. (S)-3-Methyl-2-oxopentanoic acid + Thiamin diphosphate <=> 2-Methyl-1-hydroxybutyl-ThPP + CO2 (R07603, EC 1.2.4.4). Catalysed by 2-oxoisovalerate dehydrogenase E1 component subunit alpha: bfmBAA; 2-oxoisovalerate dehydrogenase E1 component subunit beta: bfmBAB.
Links 2-Methyl-1-hydroxybutyl-ThPP + Enzyme N6-(lipoyl)lysine and Thiamin diphosphate + [Dihydrolipoyllysine-residue (2-methylpropanoyl)transferase] S-(2-methylbutanoyl)dihydrolipoyllysine. 2-Methyl-1-hydroxybutyl-ThPP + Enzyme N6-(lipoyl)lysine <=> [Dihydrolipoyllysine-residue (2-methylpropanoyl)transferase] S-(2-methylbutanoyl)dihydrolipoyllysine + Thiamin diphosphate (R07604, EC 1.2.4.4). Catalysed by 2-oxoisovalerate dehydrogenase E1 component subunit alpha: bfmBAA; 2-oxoisovalerate dehydrogenase E1 component subunit beta: bfmBAB.
[Dihydrolipoyllysine-residue succinyltransferase] S-glutaryldihydrolipoyllysine => Enzyme N6-(dihydrolipoyl)lysine + Glutaryl-CoA. Glutaryl-CoA + Enzyme N6-(dihydrolipoyl)lysine <=> CoA + [Dihydrolipoyllysine-residue succinyltransferase] S-glutaryldihydrolipoyllysine (R02571, EC 2.3.1.61). Catalysed by 2-oxoglutarate dehydrogenase E2 component (dihydrolipoamide succinyltransferase): sucB (BG04_5432).
[Dihydrolipoyllysine-residue succinyltransferase] S-succinyldihydrolipoyllysine => Succinyl-CoA + Enzyme N6-(dihydrolipoyl)lysine. Succinyl-CoA + Enzyme N6-(dihydrolipoyl)lysine <=> CoA + [Dihydrolipoyllysine-residue succinyltransferase] S-succinyldihydrolipoyllysine (R02570, EC 2.3.1.61). Catalysed by 2-oxoglutarate dehydrogenase E2 component (dihydrolipoamide succinyltransferase): sucB.
(R)-Lipoate => Lipoyl-AMP. ATP + (R)-Lipoate <=> Diphosphate + Lipoyl-AMP (R07770, EC 6.3.1.20). Catalysed by lipoate---protein ligase: BG04_2900.
Octanoic acid => [Lipoyl-carrier protein E2]-N6-octanoyl-L-lysine. ATP + Octanoic acid + Lipoyl-carrier protein E2 <=> [Lipoyl-carrier protein E2]-N6-octanoyl-L-lysine + AMP + Diphosphate (R12429, EC 6.3.1.20). Catalysed by lipoate---protein ligase: BG04_2900.
(R)-Lipoate => Lipoylprotein. ATP + (R)-Lipoate + Glycine cleavage system H <=> Lipoylprotein + AMP + Diphosphate (R12433, EC 6.3.1.20). Catalysed by lipoate---protein ligase: BG04_2900.
Dihydrolipoate => Dihydrolipoyl-AMP. ATP + Dihydrolipoate <=> Dihydrolipoyl-AMP + Diphosphate (R12434). Catalysed by lipoate---protein ligase: BG04_2900.
(R)-Lipoate => Enzyme N6-(lipoyl)lysine. ATP + (R)-Lipoate + Lipoyl-carrier protein E2 <=> Enzyme N6-(lipoyl)lysine + AMP + Diphosphate (R12449, EC 6.3.1.20). Catalysed by lipoate---protein ligase: BG04_2900.

## Modules complete in this genome
Glycine cleavage system (M00621)
Pyruvate oxidation, pyruvate => acetyl-CoA (M00307)
Lipoic acid biosynthesis, animals and bacteria, octanoyl-ACP => dihydrolipoyl-H => dihydrolipoyl-E2 (M00883)
